Cytoskeleton organisation > microtubular network > microtubule dynamics > cortical microtubule organisation
Glycine max, MapMan bin assignment (PLAZA 5.0)

Identifier: 20.1.5.4
Parent bin: Cytoskeleton organisation > microtubular network > microtubule dynamics
Child terms with annotated genes: Cytoskeleton organisation > microtubular network > microtubule dynamics > cortical microtubule organisation > Exocyst complex recruiting factor (VETH) (8); Cytoskeleton organisation > microtubular network > microtubule dynamics > cortical microtubule organisation > regulatory protein (CORD) (14); Cytoskeleton organisation > microtubular network > microtubule dynamics > cortical microtubule organisation > regulatory protein (IPGA) (4)

Cytoskeleton organisation > microtubular network > microtubule dynamics > cortical microtubule organisation > Exocyst complex recruiting factor (VETH) (8):
- LOC100776420 (filament-like plant protein 3)
- LOC100782855 (filament-like plant protein)
- LOC100783676 (filament-like plant protein)
- LOC100784260 (filament-like plant protein)
- LOC100784648 (filament-like plant protein 3)
- LOC100785500 (filament-like plant protein)
- LOC100796048 (filament-like plant protein 3)
- LOC100810372 (filament-like plant protein 3)

Cytoskeleton organisation > microtubular network > microtubule dynamics > cortical microtubule organisation > regulatory protein (CORD) (14):
LOC100775984 LOC100805079 LOC100816179 LOC100789274 LOC100785776 LOC100813278 LOC100797400 LOC100817734 LOC100775456 LOC100814047 LOC100811877 LOC100782697 LOC102669473 LOC100808883

Cytoskeleton organisation > microtubular network > microtubule dynamics > cortical microtubule organisation > regulatory protein (IPGA) (4):
- LOC100782144 (protein CHUP1, chloroplastic)
- LOC100784618 (protein CHUP1, chloroplastic)
- LOC100799946 (protein CHUP1, chloroplastic)
- LOC100814896 (protein CHUP1, chloroplastic)
